# Glyoxylate and dicarboxylate metabolism - Enterococcus dispar
KEGG pathway eds00630
Organism: Enterococcus dispar (Prokaryotes > Bacteria > Bacilli > Enterococcus)
Genes are placed on KEGG's reference pathway by orthology. The organism may not use every step.
Class: Metabolism > Carbohydrate metabolism

## Reactions
* 2-Phosphoglycolate => Glycolate. 2-Phosphoglycolate + H2O <=> Glycolate + Orthophosphate (R01334, EC 3.1.3.18). Catalysed by phosphoglycolate phosphatase: PML78_10470.
* Glycine => L-Serine. 5,10-Methylenetetrahydrofolate + Glycine + H2O <=> Tetrahydrofolate + L-Serine (R00945, EC 2.1.2.1). Catalysed by glycine hydroxymethyltransferase: PML78_05430.
* Glycine => Ammonia. Glycine + Tetrahydrofolate + NAD+ <=> 5,10-Methylenetetrahydrofolate + Ammonia + CO2 + NADH + H+ (R01221, EC 1.4.1.27). Catalysed by dihydrolipoyl dehydrogenase: lpdA (PML78_00095); glycine cleavage system H protein: PML78_05390.
* Acetyl-CoA + Oxaloacetate <=> Citrate. Citrate + CoA <=> Acetyl-CoA + H2O + Oxaloacetate (R00351, EC 2.3.3.5). Catalysed by 2-methylcitrate synthase: PML78_03200.
* Citrate <=> cis-Aconitate. Citrate <=> cis-Aconitate + H2O (R01325, EC 4.2.1.3). Catalysed by aconitate hydratase A / 2-methylisocitrate dehydratase: acnA (PML78_03205).
* cis-Aconitate <=> Isocitrate. Isocitrate <=> cis-Aconitate + H2O (R01900, EC 4.2.1.3). Catalysed by aconitate hydratase A / 2-methylisocitrate dehydratase: acnA.
* L-Glutamate => L-Glutamine. ATP + L-Glutamate + Ammonia <=> ADP + Orthophosphate + L-Glutamine (R00253, EC 6.3.1.2). Catalysed by glutamine synthetase: glnA (PML78_04375).
* D-Glycerate => 2-Phospho-D-glycerate. D-Glycerate + ATP <=> 2-Phospho-D-glycerate + ADP (R08572, EC 2.7.1.165). Catalysed by glycerate 2-kinase: PML78_11150.
* 4-Hydroxy-2-oxoglutarate <=> Pyruvate + Glyoxylate (R00470, EC 4.1.3.42). Catalysed by 2-dehydro-3-deoxyphosphogluconate aldolase / (4S)-4-hydroxy-2-oxoglutarate aldolase: PML78_03965, PML78_06865.
